Organism: Oryzomonas japonica. Proteins placed by automatic annotation (unreviewed entries).

Sub-pathway: agmatine from L-arginine
Step 1 of 1: arginine decarboxylase (EC 4.1.1.19). Genes: speA (F6V25_06475, A0A7J4ZTI6)
  L-arginine + H(+) = agmatine + CO2 [RHEA:17641]

Pathway: agmatine biosynthesis (amine and polyamine biosynthesis) in Oryzomonas japonica.
